Pentose phosphate pathway in Bombus bifarius

Class: Carbohydrate degradation. Proteins placed by automatic annotation (unreviewed entries).

Sub-pathway: D-ribose 5-phosphate from D-ribulose 5-phosphate (non-oxidative stage)
Step 1 of 1: ribose-5-phosphate isomerase (EC 5.3.1.6). Genes: LOC117214762 (A0A6P8MSZ8)
  aldehydo-D-ribose 5-phosphate = D-ribulose 5-phosphate [RHEA:14657]

Sub-pathway: D-glyceraldehyde 3-phosphate and beta-D-fructose 6-phosphate from D-ribose 5-phosphate and D-xylulose 5-phosphate (non-oxidative stage)
Step 2 of 3: transaldolase (EC 2.2.1.2). Genes: LOC117213578 (A0A6P8MM84)
  D-sedoheptulose 7-phosphate + D-glyceraldehyde 3-phosphate = D-erythrose 4-phosphate + beta-D-fructose 6-phosphate [RHEA:17053]

Sub-pathway: D-ribulose 5-phosphate from D-glucose 6-phosphate (oxidative stage)
Step 1 of 3: glucose-6-phosphate dehydrogenase (NADP(+)) (EC 1.1.1.49); glucose-6-phosphate dehydrogenase [NAD(P)(+)] (EC 1.1.1.363). Genes: LOC117206744 (A0A6P8LNU0)
  D-glucose 6-phosphate + NADP(+) = 6-phospho-D-glucono-1,5-lactone + NADPH + H(+) [RHEA:15841]
Step 2 of 3: 6-phosphogluconolactonase (EC 3.1.1.31). Genes: LOC117208975 (A0A6P8LZA0)
  6-phospho-D-glucono-1,5-lactone + H2O = 6-phospho-D-gluconate + H(+) [RHEA:12556]
Step 3 of 3: phosphogluconate dehydrogenase (NADP(+)-dependent, decarboxylating) (EC 1.1.1.44). Genes: LOC117210090 (A0A6P8MK17)
  6-phospho-D-gluconate + NADP(+) = D-ribulose 5-phosphate + CO2 + NADPH [RHEA:10116]
